A KEGG organism pathway
Organism: Streptococcus troglodytae (Prokaryotes > Bacteria > Bacilli > Streptococcus)
The steps and any description are KEGG's general ones. This genome's genes are matched to them by orthology.

[Reaction sequence 1]
1) Acetyl-CoA <=> Acetyl phosphate. Acetyl-CoA + Orthophosphate <=> CoA + Acetyl phosphate (R00230, EC 2.3.1.8). Catalysed by phosphate acetyltransferase: SRT_09890.
2) Acetyl phosphate <=> Acetate. ATP + Acetate <=> ADP + Acetyl phosphate (R00315, EC 2.7.2.1). Catalysed by acetate kinase: ackA (SRT_02020).

[Further reactions]
* Acetyl-CoA => Malonyl-CoA. ATP + Acetyl-CoA + HCO3- <=> ADP + Orthophosphate + Malonyl-CoA (R00742, EC 6.4.1.2). Catalysed by acetyl-CoA carboxylase, biotin carboxylase subunit: accC (SRT_03880); acetyl-CoA carboxylase carboxyl transferase subunit alpha: accA (SRT_03900); acetyl-CoA carboxylase carboxyl transferase subunit beta: SRT_03890; acetyl-CoA carboxylase biotin carboxyl carrier protein: bccP (SRT_03860).
* Phosphoenolpyruvate => Oxaloacetate. Orthophosphate + Oxaloacetate <=> H2O + Phosphoenolpyruvate + CO2 (R00345, EC 4.1.1.31). Catalysed by phosphoenolpyruvate carboxylase: SRT_14140.
* 2-Oxoglutarate => Isocitrate. Isocitrate + NADP+ <=> 2-Oxoglutarate + CO2 + NADPH + H+ (R00267, EC 1.1.1.42). Catalysed by isocitrate dehydrogenase: SRT_14520.
* Isocitrate => cis-Aconitate. Isocitrate <=> cis-Aconitate + H2O (R01900, EC 4.2.1.3). Catalysed by aconitate hydratase A / 2-methylisocitrate dehydratase: SRT_14540.
* cis-Aconitate => Citrate. Citrate <=> cis-Aconitate + H2O (R01325, EC 4.2.1.3). Catalysed by aconitate hydratase A / 2-methylisocitrate dehydratase: SRT_14540.
* Formate + Tetrahydrofolate => 10-Formyltetrahydrofolate. Tetrahydrofolate + Formate + ATP <=> ADP + Orthophosphate + 10-Formyltetrahydrofolate (R00943, EC 6.3.4.3). Catalysed by formate--tetrahydrofolate ligase: fthS (SRT_09640).
* 10-Formyltetrahydrofolate => 5,10-Methenyltetrahydrofolate. 5,10-Methenyltetrahydrofolate + H2O <=> 10-Formyltetrahydrofolate + H+ (R01655, EC 3.5.4.9). Catalysed by methylenetetrahydrofolate dehydrogenase (NADP+) / methenyltetrahydrofolate cyclohydrolase: folD (SRT_15480).
* 5,10-Methenyltetrahydrofolate => 5,10-Methylenetetrahydrofolate. 5,10-Methylenetetrahydrofolate + NADP+ <=> 5,10-Methenyltetrahydrofolate + NADPH (R01220, EC 1.5.1.5). Catalysed by methylenetetrahydrofolate dehydrogenase (NADP+) / methenyltetrahydrofolate cyclohydrolase: folD.

This pathway is Carbon fixation pathways in prokaryotes - Streptococcus troglodytae.
KEGG pathway strg00720
Class: Metabolism > Energy metabolism

[Modules complete in this genome]
* Phosphate acetyltransferase-acetate kinase pathway, acetyl-CoA => acetate (M00579)
